# Cell cycle organisation > mitosis and meiosis > meiotic recombination > meiotic crossover > class I interference-sensitive crossover pathway > SHOC1-PTD heterodimer

Organism: Punica granatum
Source: MapMan bin assignment (PLAZA 5.0)

Cell cycle organisation > mitosis and meiosis > meiotic recombination > meiotic crossover > class I interference-sensitive crossover pathway > SHOC1-PTD heterodimer > component PTD (2):
PGR044G1078, PGR044G1872

Cell cycle organisation > mitosis and meiosis > meiotic recombination > meiotic crossover > class I interference-sensitive crossover pathway > SHOC1-PTD heterodimer > endonuclease component SHOC1/ZIP2 (1):
PGR142G3926

Identifier: 13.3.5.5.1.4
Parent bin: Cell cycle organisation > mitosis and meiosis > meiotic recombination > meiotic crossover > class I interference-sensitive crossover pathway
Child terms with annotated genes: Cell cycle organisation > mitosis and meiosis > meiotic recombination > meiotic crossover > class I interference-sensitive crossover pathway > SHOC1-PTD heterodimer > component PTD (2); Cell cycle organisation > mitosis and meiosis > meiotic recombination > meiotic crossover > class I interference-sensitive crossover pathway > SHOC1-PTD heterodimer > endonuclease component SHOC1/ZIP2 (1)
